# Treponema pallidum subsp. pertenue str. CDC2

Carbohydrate-active enzymes of this genome, by CAZy family (locus or protein name [GenBank protein]).
Taxonomy ID: 491079
Lineage: cellular organisms; Bacteria; Pseudomonadati; Spirochaetota; Spirochaetia; Treponematales; Treponemataceae; Treponema; Treponema pallidum; Treponema pallidum subsp. pertenue
Glycoside Hydrolases (GH) in 4 proteins; GlycosylTransferases (GT) in 5 proteins; Carbohydrate-Binding Modules (CBM) in 4 proteins

GH23 (1): TPECDC2_0043 [AEZ58224.1]
GH57 (2): TPECDC2_0147 [AEZ58341.1]; TPECDC2_0358 [AEZ58546.1]
GH63 (1): TPECDC2_0931 [AEZ59137.1]
GT26 (1): TPECDC2_0275 (WecG) [AEZ58469.1]
GT28 (1): TPECDC2_0523 (MurG) [AEZ58713.1]
GT51 (1): TPECDC2_0705 (MrcA) [AEZ58898.1]
GT119 (2): TPECDC2_0501 (RodA) [AEZ58692.1]; TPECDC2_0387 (FtsW) [AEZ58578.1]
CBM50 (2): TPECDC2_0155 [AEZ58350.1]; TPECDC2_0706 [AEZ58901.1]
CBM50+CBM50 (2): TPECDC2_0444 [AEZ58636.1]; TPECDC2_0864 [AEZ59066.1]